S-adenosyl-L-methionine biosynthesis in Enterococcus saigonensis

Class: Amino-acid biosynthesis. Proteins placed by automatic annotation (unreviewed entries).

Sub-pathway: S-adenosyl-L-methionine from L-methionine
Step 1 of 1: methionine adenosyltransferase (EC 2.5.1.6). Genes: metK (EsVE80_02690, A0A679II15)
  L-methionine + ATP + H2O = S-adenosyl-L-methionine + phosphate + diphosphate [RHEA:21080]
